One subsystem of AGORA2 Photorhabdus luminescens H1 H1 C1, a genome-scale metabolic model of Photorhabdus luminescens H1 H1 C1, version 2.01: 14 reactions and 17 genes.
Reactions are grouped by the subsystem they have in other AGORA2 strains.

1. 3-Hydroxyphenylacetate,NADH:oxygen oxidoreductase (3-hydroxylating), EC 1.14.13.3
   3-Hydroxyphenylacetate + H+ + NADH + O2 -> (3,4-dihydroxyphenyl)acetate + H2O + NAD+  (cytoplasm)
   Genes: C6H66_RS17185 or C6H66_RS17555 or C6H66_RS18925 or C6H66_RS20780

2. 3,4-dihydroxyphenylacetate 2,3-dioxygenase, EC 1.13.11.15
   (3,4-dihydroxyphenyl)acetate + O2 -> 5-Carboxymethyl-2-hydroxymuconate semialdehyde + H+  (cytoplasm)
   Genes: C6H66_RS17090

3. 4 carboxy 2 hydroxymuconate 6 semialdehyde dehydrogenase, EC 1.1.1.312
   5-Carboxymethyl-2-hydroxymuconate semialdehyde + H2O + NAD+ -> 5-Carboxymethyl-2-hydroxymuconate + 2 H+ + NADH  (cytoplasm)
   Genes: C6H66_RS17085 or C6H66_RS17105

4. 5 carboxymethyl 2 hydroxymuconate delta isomerase, EC 5.3.3.10
   5-Carboxymethyl-2-hydroxymuconate <-> 5-Carboxy-2-oxohept-3-enedioate  (cytoplasm)
   Genes: C6H66_RS17095

5. 5 carboxy 2 oxohept 3 enedioate decarboxylation, EC 4.1.1.68
   5-Carboxy-2-oxohept-3-enedioate + H+ -> 2-Hydroxyhepta-2-4-dienedioate + CO2  (cytoplasm)
   Genes: C6H66_RS17080 or C6H66_RS17075

6. 2-hydroxyhepta-2,4-diene-1,7-dioate isomerase, EC 4.1.1.68
   2-Hydroxyhepta-2-4-dienedioate <-> 2-Oxohept-3-ene-1,7-dioate  (cytoplasm)
   Genes: C6H66_RS17075 or C6H66_RS17080

7. 2-oxo-hept-3-ene-1,7-dioate hydratase, EC 4.2.1.-
   2-Oxohept-3-ene-1,7-dioate + H2O -> 2,4-Dihydroxyhept-2-enedioate  (cytoplasm)
   Genes: C6H66_RS17110

8. 2,4-dihydroxyhept-2-ene-1,7-dioic acid aldolase, EC 4.1.2.52
   2,4-Dihydroxyhept-2-enedioate -> Pyruvate + Succinic semialdehyde  (cytoplasm)
   Genes: C6H66_RS17115

9. 4-hydroxyphenylacetate,nadh[c]:oxygen oxidoreductase (3-hydroxylating), EC 1.14.13.3
   4-hydroxyphenylacetate + H+ + NADH + O2 -> (3,4-dihydroxyphenyl)acetate + H2O + NAD+  (cytoplasm)
   Genes: C6H66_RS20780 or C6H66_RS18925 or C6H66_RS17185 or C6H66_RS17555

10. phenylacetate-CoA ligase (hydroxyphenylacetate), EC 6.2.1.-
   4-hydroxyphenylacetate + ATP + CoA <-> AMP + 4-Hydroxyphenylacetyl-CoA + Diphosphate  (cytoplasm)

11. indolepyruvate ferredoxin oxidoreductase (hydroxyphenylpyvurate), EC 1.2.7.8
   3-(4-hydroxyphenyl)pyruvate + CoA + Oxidized ferredoxin + H+ <-> CO2 + Reduced ferredoxin + 4-Hydroxyphenylacetyl-CoA  (cytoplasm)

12. prephenate dehydrogenase, EC 1.3.1.12
   NAD+ + Prephenate -> 3-(4-hydroxyphenyl)pyruvate + CO2 + NADH  (cytoplasm)
   Genes: C6H66_RS16805

13. Tyrosine Transaminase, EC 2.6.1.1, 2.6.1.5, 2.6.1.57, 2.6.1.9
   2-Oxoglutarate + L-tyrosine <-> 3-(4-hydroxyphenyl)pyruvate + L-glutamate  (cytoplasm)
   Genes: C6H66_RS14905 or C6H66_RS05245 or C6H66_RS01135 or (C6H66_RS10565 and unknown gene)

14. PrephenateNADP+ oxidoreductase(decarboxylating), EC 1.3.1.13
   NADP+ + Prephenate -> 3-(4-hydroxyphenyl)pyruvate + CO2 + NADPH  (cytoplasm)
   Genes: C6H66_RS16805

Subsystem: Tyrosine metabolism